# Phytohormone action > signalling peptides > NCRP (non-cysteine-rich-peptide) category > DVL/ROT-peptide activity > DVL/RTFL-precursor polypeptide

Organism: Trifolium pratense
Source: MapMan bin assignment (PLAZA 5.0)

Genes assigned to this bin (8):
- TPR.G9363
- TPR.G30172
- TPR.G15833
- TPR.G20214
- TPR.G5599
- TPR.G3500
- TPR.G26464
- TPR.G23565

Identifier: 11.10.1.6.1
Parent bin: Phytohormone action > signalling peptides > NCRP (non-cysteine-rich-peptide) category > DVL/ROT-peptide activity
